UDP-alpha-D-glucuronate biosynthesis in Eremomyces bilateralis CBS 781.70

Class: Nucleotide-sugar biosynthesis. Proteins placed by automatic annotation (unreviewed entries).

Sub-pathway: UDP-alpha-D-glucuronate from UDP-alpha-D-glucose
Step 1 of 1: UDP-glucose 6-dehydrogenase (EC 1.1.1.22). Genes: P152DRAFT_433794 (A0A6G1G883)
  UDP-alpha-D-glucose + 2 NAD(+) + H2O = UDP-alpha-D-glucuronate + 2 NADH + 3 H(+) [RHEA:23596]
